Pathway: Pyrimidine metabolism - Thermovirga lienii
KEGG pathway tli00240
Organism: Thermovirga lienii (Prokaryotes > Bacteria > Synergistota > Thermovirga)
Genes are placed on KEGG's reference pathway by orthology. The organism may not use every step.
Class: Metabolism > Nucleotide metabolism

[De novo pyrimidine biosynthesis, glutamine (+ PRPP) => UMP (module M00051, partly present)]
1) L-Glutamine => Carbamoyl phosphate. 2 ATP + L-Glutamine + HCO3- + H2O <=> 2 ADP + Orthophosphate + L-Glutamate + Carbamoyl phosphate (R00575, EC 6.3.5.5). Catalysed by carbamoyl-phosphate synthase large subunit: Tlie_1262; carbamoyl-phosphate synthase small subunit: Tlie_1263.
2) Carbamoyl phosphate => N-Carbamoyl-L-aspartate. Carbamoyl phosphate + L-Aspartate <=> Orthophosphate + N-Carbamoyl-L-aspartate (R01397, EC 2.1.3.2). Catalysed by aspartate carbamoyltransferase catalytic subunit: Tlie_1096.
3) N-Carbamoyl-L-aspartate <=> (S)-Dihydroorotate. (S)-Dihydroorotate + H2O <=> N-Carbamoyl-L-aspartate (R01993, EC 3.5.2.3). Catalysed by dihydroorotase: Tlie_1095.
4) (S)-Dihydroorotate <=> Orotate. (S)-Dihydroorotate + NAD+ <=> Orotate + H+ + NADH (R01869, EC 1.3.1.14). Catalysed by dihydroorotate dehydrogenase electron transfer subunit: Tlie_1094; dihydroorotate dehydrogenase (NAD+) catalytic subunit: Tlie_1093.
5) Orotate + 5-Phospho-alpha-D-ribose 1-diphosphate <=> Orotidine 5'-phosphate. Orotidine 5'-phosphate + Diphosphate <=> Orotate + 5-Phospho-alpha-D-ribose 1-diphosphate (R01870, EC 2.4.2.10). Catalysed by orotate phosphoribosyltransferase: Tlie_1091.
6) Orotidine 5'-phosphate => UMP. Orotidine 5'-phosphate <=> UMP + CO2 (R00965, EC 4.1.1.23). Catalysed by orotidine-5'-phosphate decarboxylase: Tlie_1092.

[Pyrimidine deoxyribonucleotide biosynthesis, UDP => dTTP (module M00938, partly present)]
1) UDP => dUDP. dUDP + Thioredoxin disulfide + H2O <=> Thioredoxin + UDP (R02018, EC 1.17.4.1). Catalysed by ribonucleoside-diphosphate reductase alpha chain: Tlie_0294.
2) dUDP <=> dUTP. Reaction R02331. No gene is listed for this step.
3) dUTP => dUMP. dUTP + H2O <=> dUMP + Diphosphate (R02100, EC 3.6.1.23). Catalysed by dUTP diphosphatase: Tlie_0724.
4) dUMP => dTMP. 5,10-Methylenetetrahydrofolate + dUMP + NADPH + H+ <=> Tetrahydrofolate + dTMP + NADP+ (R06613, EC 2.1.1.148). Catalysed by thymidylate synthase (FAD): Tlie_0744.
5) dTMP => dTDP. ATP + dTMP <=> ADP + dTDP (R02094, EC 2.7.4.9). Catalysed by dTMP kinase: Tlie_1083.
6) dTDP <=> dTTP. Reaction R02093. No gene is listed for this step.

[Pyrimidine ribonucleotide biosynthesis, UMP => UDP/UTP,CDP/CTP (module M00052, partly present)]
1) UMP <=> UDP. ATP + UMP <=> ADP + UDP (R00158, EC 2.7.4.22). Catalysed by uridylate kinase: Tlie_1182.
2) UDP <=> UTP. Reaction R00156. No gene is listed for this step.
3) UTP => CTP. ATP + UTP + Ammonia <=> ADP + Orthophosphate + CTP (R00571, EC 6.3.4.2). Catalysed by CTP synthase: Tlie_0582. Alternatively: ATP + UTP + L-Glutamine + H2O <=> ADP + Orthophosphate + CTP + L-Glutamate (R00573, EC 6.3.4.2). Catalysed by CTP synthase: Tlie_0582.
4) CTP <=> CDP. Reaction R00570. No gene is listed for this step.

[Further reactions]
* 5,6-Dihydrouracil <=> 3-Ureidopropionate. 5,6-Dihydrouracil + H2O <=> 3-Ureidopropionate (R02269, EC 3.5.2.2). Catalysed by dihydropyrimidinase: Tlie_1722.
* (R)-5,6-Dihydrothymine <=> (R)-3-Ureidoisobutyrate. (R)-5,6-Dihydrothymine + H2O <=> (R)-3-Ureidoisobutyrate (R03055, EC 3.5.2.2). Catalysed by dihydropyrimidinase: Tlie_1722.
* Uracil => UMP. UMP + Diphosphate <=> Uracil + 5-Phospho-alpha-D-ribose 1-diphosphate (R00966, EC 2.4.2.9). Catalysed by uracil phosphoribosyltransferase: Tlie_1058; pyrimidine operon attenuation protein / uracil phosphoribosyltransferase: Tlie_1097.
* UMP => Uridine. UMP + H2O <=> Uridine + Orthophosphate (R00963, EC 3.1.3.5). Catalysed by 5'/3'-nucleotidase: Tlie_1170.
* Uridine => UMP. ATP + Uridine <=> ADP + UMP (R00964, EC 2.7.1.48). Catalysed by uridine kinase: Tlie_1554.
* Uridine => UMP. UTP + Uridine <=> UDP + UMP (R00967). Catalysed by uridine kinase: Tlie_1554.
* Uridine => UMP. GTP + Uridine <=> GDP + UMP (R00968, EC 2.7.1.48). Catalysed by uridine kinase: Tlie_1554.
* Uridine => UMP. ITP + Uridine <=> IDP + UMP (R00970). Catalysed by uridine kinase: Tlie_1554.
* Uridine <=> Uracil. Uridine + Orthophosphate <=> Uracil + alpha-D-Ribose 1-phosphate (R01876, EC 2.4.2.2). Catalysed by pyrimidine-nucleoside phosphorylase: Tlie_0889.
* Uridine => UMP. dGTP + Uridine <=> dGDP + UMP (R01880). Catalysed by uridine kinase: Tlie_1554.
* Uridine => UMP. dTTP + Uridine <=> dTDP + UMP (R02097). Catalysed by uridine kinase: Tlie_1554.
* Uridine => UMP. dCTP + Uridine <=> dCDP + UMP (R02327). Catalysed by uridine kinase: Tlie_1554.
* Uridine => UMP. dUTP + Uridine <=> dUDP + UMP (R02332). Catalysed by uridine kinase: Tlie_1554.
* dUMP => dUDP. ATP + dUMP <=> ADP + dUDP (R02098, EC 2.7.4.9). Catalysed by dTMP kinase: Tlie_1083.
* dUMP => Deoxyuridine. dUMP + H2O <=> Deoxyuridine + Orthophosphate (R02102, EC 3.1.3.5). Catalysed by 5'/3'-nucleotidase: Tlie_1170.
* Deoxyuridine <=> Uracil. Deoxyuridine + Orthophosphate <=> Uracil + 2-Deoxy-D-ribose 1-phosphate (R02484, EC 2.4.2.2). Catalysed by pyrimidine-nucleoside phosphorylase: Tlie_0889.
* dTMP => Thymidine. dTMP + H2O <=> Thymidine + Orthophosphate (R01569, EC 3.1.3.5). Catalysed by 5'/3'-nucleotidase: Tlie_1170.
* Thymidine <=> Thymine + 2-Deoxy-D-ribose 1-phosphate. Thymidine + Orthophosphate <=> Thymine + 2-Deoxy-D-ribose 1-phosphate (R01570, EC 2.4.2.2). Catalysed by pyrimidine-nucleoside phosphorylase: Tlie_0889.
* dTTP => dTMP. dTTP + H2O <=> dTMP + Diphosphate (R11323, EC 3.6.1.9, 3.6.1.-). Catalysed by nucleoside triphosphate diphosphatase: Tlie_0772; nucleoside triphosphate pyrophosphatase: Tlie_1376.
* UTP => UMP. UTP + H2O <=> UMP + Diphosphate (R00662, EC 3.6.1.9, 3.6.1.-). Catalysed by nucleoside triphosphate diphosphatase: Tlie_0772; nucleoside triphosphate pyrophosphatase: Tlie_1376.
* UTP => dUTP. UTP + Formate <=> dUTP + CO2 + H2O (R11635, EC 1.1.98.6). Catalysed by ribonucleoside-triphosphate reductase (formate): Tlie_1340.
* CTP => CMP. CTP + H2O <=> CMP + Diphosphate (R00515, EC 3.6.1.9, 3.6.1.-). Catalysed by nucleoside triphosphate diphosphatase: Tlie_0772; nucleoside triphosphate pyrophosphatase: Tlie_1376.
* Cytosine <=> Cytidine. Cytidine + Orthophosphate <=> Cytosine + alpha-D-Ribose 1-phosphate (R02296, EC 2.4.2.2). Catalysed by pyrimidine-nucleoside phosphorylase: Tlie_0889.
* Cytidine => CMP. ATP + Cytidine <=> ADP + CMP (R00513, EC 2.7.1.48). Catalysed by uridine kinase: Tlie_1554.
* CMP => Cytidine. CMP + H2O <=> Cytidine + Orthophosphate (R00511, EC 3.1.3.5). Catalysed by 5'/3'-nucleotidase: Tlie_1170.
* Cytidine => CMP. UTP + Cytidine <=> UDP + CMP (R00516). Catalysed by uridine kinase: Tlie_1554.
* CMP <=> CDP. ATP + CMP <=> ADP + CDP (R00512, EC 2.7.4.25). Catalysed by CMP/dCMP kinase: Tlie_1128.
* CDP => dCDP. dCDP + Thioredoxin disulfide + H2O <=> Thioredoxin + CDP (R02024, EC 1.17.4.1). Catalysed by ribonucleoside-diphosphate reductase alpha chain: Tlie_0294.
* dCMP => dUMP. dCMP + H2O <=> dUMP + Ammonia (R01663, EC 3.5.4.12). Catalysed by dCMP deaminase: Tlie_0795.
* dCMP => Deoxycytidine. dCMP + H2O <=> Deoxycytidine + Orthophosphate (R01664, EC 3.1.3.5). Catalysed by 5'/3'-nucleotidase: Tlie_1170.
* dCMP <=> dCDP. ATP + dCMP <=> ADP + dCDP (R01665, EC 2.7.4.25). Catalysed by CMP/dCMP kinase: Tlie_1128.
* Deoxycytidine => Deoxyuridine. Deoxycytidine + H2O <=> Deoxyuridine + Ammonia (R02485, EC 3.5.4.5). Catalysed by cytidine deaminase: Tlie_0779.
* Cytidine => CMP. GTP + Cytidine <=> GDP + CMP (R00517, EC 2.7.1.48). Catalysed by uridine kinase: Tlie_1554.
* Cytidine => CMP. dATP + Cytidine <=> dADP + CMP (R01548). Catalysed by uridine kinase: Tlie_1554.
* Cytidine => Uridine. Cytidine + H2O <=> Uridine + Ammonia (R01878, EC 3.5.4.5). Catalysed by cytidine deaminase: Tlie_0779.
* Cytidine => CMP. dGTP + Cytidine <=> dGDP + CMP (R02091). Catalysed by uridine kinase: Tlie_1554.
* Cytidine => CMP. dCTP + Cytidine <=> dCDP + CMP (R02371). Catalysed by uridine kinase: Tlie_1554.
* Cytidine => CMP. dUTP + Cytidine <=> dUDP + CMP (R02372). Catalysed by uridine kinase: Tlie_1554.
* CTP => dCTP. CTP + Formate <=> dCTP + CO2 + H2O (R11636, EC 1.1.98.6). Catalysed by ribonucleoside-triphosphate reductase (formate): Tlie_1340.
* 2',3'-Cyclic UMP => 3'-UMP. 2',3'-Cyclic UMP + H2O <=> 3'-UMP (R03538, EC 3.1.4.16). Catalysed by 2',3'-cyclic-nucleotide 2'-phosphodiesterase: Tlie_1299.
* 3'-UMP => Uridine. 3'-UMP + H2O <=> Uridine + Orthophosphate (R01877, EC 3.1.3.6). Catalysed by 5'/3'-nucleotidase: Tlie_1170.
* 2',3'-Cyclic CMP => 3'-CMP. 2',3'-Cyclic CMP + H2O <=> 3'-CMP (R03929, EC 3.1.4.16). Catalysed by 2',3'-cyclic-nucleotide 2'-phosphodiesterase: Tlie_1299.
* 3'-CMP => Cytidine. 3'-CMP + H2O <=> Cytidine + Orthophosphate (R02370, EC 3.1.3.6). Catalysed by 5'/3'-nucleotidase: Tlie_1170.

[Compounds on the reference map, across all species]
UDP; DNA; RNA; CMP; CTP; L-Glutamine; UTP; Urea; beta-Alanine; UMP; Uracil; CDP; 5-Phospho-alpha-D-ribose 1-diphosphate; Carbamoyl phosphate; Thymine; Thymidine; 3-Oxopropanoate; dCMP; Orotate; Uridine; (S)-Dihydroorotate; dTDP; dTMP; dUMP; Cytosine; Malonate; 5,6-Dihydrouracil; N-Carbamoyl-L-aspartate; dCTP; dTTP; dUTP; Cytidine; Deoxyuridine; 2-Deoxy-D-ribose 1-phosphate; dCDP; Barbiturate; Deoxycytidine; 3',5'-Cyclic CMP; 3-Hydroxypropanoate; Orotidine 5'-phosphate; Pseudouridine 5'-phosphate; (R)-3-Amino-2-methylpropanoate; dUDP; 3'-UMP; Carbamate; Pseudouridine; Methylmalonate; 2',3'-Cyclic CMP; 2',3'-Cyclic UMP; 5-Methylcytosine; 3-Ureidopropionate; 5-Hydroxymethyldeoxycytidylate; 5-Methylbarbiturate; 3'-CMP; P1,P4-Bis(5'-uridyl) tetraphosphate; 2'-Deoxy-5-hydroxymethylcytidine-5'-diphosphate; 2'-Deoxy-5-hydroxymethylcytidine-5'-triphosphate; 3-Oxo-3-ureidopropanoate; (Z)-3-Ureidoacrylate peracid; (Z)-3-Peroxyaminoacrylate; Aminoacrylate; Ureidoacrylate; 3-Oxo-3-ureidoisobutyrate; (R)-5,6-Dihydrothymine; (R)-3-Ureidoisobutyrate; 3',5'-Cyclic UMP

[Related pathways]
* Pentose phosphate pathway; Arginine biosynthesis; Alanine, aspartate and glutamate metabolism; Valine, leucine and isoleucine degradation; beta-Alanine metabolism
